Pathway: beta-Alanine metabolism - Paracoccus qomolangmaensis
KEGG pathway pqo00410
Organism: Paracoccus qomolangmaensis (Prokaryotes > Bacteria > Alphaproteobacteria > Paracoccus)
The steps and any description are KEGG's general ones. This genome's genes are matched to them by orthology.
Only part of this genome's gene assignments is listed here.
Class: Metabolism > Metabolism of other amino acids

## Reactions
- 5,6-Dihydrouracil <=> Uracil. 5,6-Dihydrouracil + NAD+ <=> Uracil + NADH + H+ (R00977, EC 1.3.1.1). Catalysed by dihydropyrimidine dehydrogenase (NAD+) subunit PreA: preA (PXD02_05200).
